Organism: Magnolia biondii
Source: MapMan bin assignment (PLAZA 5.0)

Genes assigned to this bin (1):
- MBI06_g06707_MAGBIO

MapMan bin: Protein homeostasis > protein quality control > plastidial Hsp70 chaperone system > chaperone (cpHsc70)
Identifier: 19.1.4.1
Parent bin: Protein homeostasis > protein quality control > plastidial Hsp70 chaperone system
